Organism: Zoysia japonica ssp. nagirizaki
Source: MapMan bin assignment (PLAZA 5.0)

Systemic acquired resistance (25):
Zjn_sc00001.1.g00460.1.am.mkhc, Zjn_sc00002.1.g04420.1.am.mk, Zjn_sc00002.1.g12520.1.am.mk, Zjn_sc00003.1.g03160.1.sm.mk, Zjn_sc00003.1.g10510.1.am.mk, Zjn_sc00005.1.g06620.1.sm.mkhc, Zjn_sc00011.1.g03760.1.am.mk, Zjn_sc00013.1.g08880.1.am.mkhc, Zjn_sc00017.1.g02980.1.am.mkhc, Zjn_sc00018.1.g01330.1.sm.mkhc, Zjn_sc00020.1.g00780.1.sm.mkhc, Zjn_sc00038.1.g01990.1.am.mkhc, Zjn_sc00040.1.g02870.1.am.mkhc, Zjn_sc00043.1.g03070.1.am.mkhc, Zjn_sc00045.1.g02800.1.sm.mkhc, Zjn_sc00047.1.g00180.1.sm.mk, Zjn_sc00081.1.g00160.1.am.mk, Zjn_sc00096.1.g00430.1.sm.mkhc, Zjn_sc00102.1.g01320.1.sm.mk, Zjn_sc00115.1.g00770.1.am.mk, Zjn_sc00128.1.g00030.1.sm.mkhc, Zjn_sc00128.1.g00270.1.sm.mkhc, Zjn_sc00128.1.g00300.1.am.mkhc, Zjn_sc00128.1.g00310.1.sm.mk, Zjn_sc03207.1.g00010.1.sm.mk

Defensin activities (18):
Zjn_sc00002.1.g15730.1.sm.mkhc, Zjn_sc00003.1.g13600.1.sm.mk, Zjn_sc00004.1.g04790.1.sm.mk, Zjn_sc00007.1.g03170.1.sm.mk, Zjn_sc00007.1.g03200.1.sm.mk, Zjn_sc00007.1.g03210.1.am.mk, Zjn_sc00007.1.g11740.1.am.mk, Zjn_sc00022.1.g02560.1.am.mkhc, Zjn_sc00022.1.g08130.1.am.mk, Zjn_sc00042.1.g01290.1.am.mk, Zjn_sc00045.1.g03130.1.am.mk, Zjn_sc00045.1.g03140.1.sm.mk, Zjn_sc00056.1.g02600.1.sm.mk, Zjn_sc00066.1.g03010.1.am.mk, Zjn_sc00092.1.g00320.1.am.mk, Zjn_sc00125.1.g00500.1.sm.mk, Zjn_sc00142.1.g00660.1.am.mk, Zjn_sc00168.1.g00120.1.sm.mk

WRKY33-dependent plant immunity (8):
Zjn_sc00009.1.g09030.1.sm.mk, Zjn_sc00009.1.g07950.1.sm.mk, Zjn_sc00040.1.g03940.1.am.mkhc, Zjn_sc00012.1.g07050.1.sm.mk, Zjn_sc00040.1.g02900.1.am.mk, Zjn_sc00027.1.g06180.1.am.mk, Zjn_sc00002.1.g03440.1.am.mk, Zjn_sc00016.1.g00150.1.sm.mkhc

Polygalacturonase inhibitor (4):
Zjn_sc00001.1.g06360.1.sm.mk, Zjn_sc00016.1.g06590.1.sm.mk, Zjn_sc00016.1.g06610.1.sm.mk, Zjn_sc00016.1.g06640.1.am.mk

MapMan bin: External stimuli response > pathogen > defense mechanisms
Identifier: 26.9.3
Parent bin: External stimuli response > pathogen
Child terms with annotated genes: External stimuli response > pathogen > defense mechanisms > systemic acquired resistance (SAR) (25); External stimuli response > pathogen > defense mechanisms > defensin activities (18); External stimuli response > pathogen > defense mechanisms > WRKY33-dependent plant immunity (8); External stimuli response > pathogen > defense mechanisms > pathogen polygalacturonase inhibitor (PGIP) (4)
